Phosphatidylethanolamine biosynthesis in Ophiophagus hannah

Class: Phospholipid metabolism. Proteins placed by automatic annotation (unreviewed entries).

Other members. Genes: PISD (L345_07113, V8NXW5), PCYT2 (L345_03847, V8P8Y4)
